Riboflavin biosynthesis in Pseudo-nitzschia multistriata

Class: Cofactor biosynthesis. Proteins placed by automatic annotation (unreviewed entries).

Sub-pathway: 5-amino-6-(D-ribitylamino)uracil from GTP
Step 1 of 4: GTP cyclohydrolase II (EC 3.5.4.25). Genes: PSNMU_V1.4_AUG-EV-PASAV3_0015410 (A0A448YYD7)
  GTP + 4 H2O = 2,5-diamino-6-hydroxy-4-(5-phosphoribosylamino)-pyrimidine + formate + 2 phosphate + 3 H(+) [RHEA:23704]

Sub-pathway: riboflavin from 2-hydroxy-3-oxobutyl phosphate and 5-amino-6-(D-ribitylamino)uracil
Step 1 of 2: 6,7-dimethyl-8-ribityllumazine synthase (EC 2.5.1.78). Genes: PSNMU_V1.4_AUG-EV-PASAV3_0052540 (A0A448Z8V0)
  (2S)-2-hydroxy-3-oxobutyl phosphate + 5-amino-6-(D-ribitylamino)uracil = 6,7-dimethyl-8-(1-D-ribityl)lumazine + phosphate + 2 H2O + H(+) [RHEA:26152]
